Glycerophospholipid biosynthesis

Organism: Drosophila melanogaster
Source: Reactome R-DME-1483206; GO: glycerophospholipid biosynthetic process (GO:0046474)

Inferred computationally, by protein orthology, from the curated human pathway; names of forms and residue numbers follow that pathway's proteins.

Part of: Phospholipid metabolism
Contains the pathways:
- Synthesis of PG (followed by: Acyl chain remodelling of PG)
- Acyl chain remodelling of PG
- Acyl chain remodelling of PE
- Synthesis of PE
- PI and PC transport between ER and Golgi membranes
- Synthesis of PI
- Acyl chain remodelling of PS
- Synthesis of PA
- Acyl chain remodeling of CL
- Synthesis of CL
- Acyl chain remodelling of PI
- Synthesis of PC
- Acyl chain remodelling of PC
- Acyl chain remodeling of DAG and TAG
- Synthesis of PS
- Hydrolysis of LPC

References, PMID: 21220505, 21683693, 21382416, 21704024, 20823909, 19703651

Steps, following the curated links (steps without a link are placed after those that make their inputs):

Step 1: AGK:Mg2+ phosphorylates MAG, DAG
Equation: ATP + MAG,DAG => LPA,PA + ADP
Location: mitochondrial intermembrane space
Catalysed by: AGK:Mg2+ [mitochondrial outer membrane], acylglycerol kinase activity (EC 2.7.1.94)
Where:
  MAG,DAG = any of DAG, MAG
  DAG = 1,2-diacyl-sn-glycerol
  MAG = monoacylglycerol
  LPA,PA = any of LPA, PA
  LPA = 1-octadec-9-enoylglycero-3-phosphate
  PA = phosphatidate(2-)
  AGK:Mg2+ = complex of Mg2+, Mulk
References, PMID: 25002142, 22284826, 15939762, 1168700

Step 2: PGP:Mg2+ dimer hydrolyses G3P to glycerol
Equation: H2O + G3P => Glycerol + Pi
Location: cytosol
Catalysed by: PGP:Mg2+ dimer, sn-glycerol 3-phosphatase activity (EC 3.1.3.21)
Where:
  G3P = sn-glycerol 3-phosphate(2-)
  PGP:Mg2+ dimer = complex of 2 PGP:Mg2+
  PGP:Mg2+ = complex of Mg2+, PGP (CG5567)
References, PMID: 35272070, 39542419, 36198384, 24338473, 26755581

Members (sub-pathways included) (85): Ace, Acp29AB, Agpat1, Agpat2, Agpat3, Agpat4, Alp1, Alp10, Alp11, Alp12, Alp13, Alp2, Alp4, Alp5, Alp6, Alp7, Alp8, Alp9, CG10175, CG12237, CG14212, CG15450, CG18858, CG1941, CG1946, CG2201, CG2839, CG3009, CG30503, CG31683, CG33116, CG42237, CG5567, CG6565, CG7149, CG7365, CG7367, CG7582, CG8745, CLS, Cds, ChAT, Ctl1, Ctl2, Dgat2, GIIIspla2, GXIVsPLA2, Gnpat, Gpat4, Gpdh1, Gpdh2, Gpdh3, Gpo1, Hydr1, LPCAT, Lpin, Miga, Mtpalpha, Mtpbeta, Mulk, Orp8, Pcyt1, Pcyt2, Pect, Pis, Pld, Pss, Taz, bbc, bmm, dob, eas, frj, iPLA2-VIA, lectin-30A, mdy, mino, nes, oys, phu, puml, rdgB, sPLA2, vib, zuc